UDP-alpha-D-xylose biosynthesis in Flavobacterium arcticum

Class: Nucleotide-sugar biosynthesis. Proteins placed by automatic annotation (unreviewed entries).

Other members. Genes: DVK85_05400 (A0A345HAT6)
